Protoporphyrin-IX biosynthesis in Ruania alkalisoli

Class: Porphyrin-containing compound metabolism. Proteins placed by automatic annotation (unreviewed entries).

Sub-pathway: 5-aminolevulinate from L-glutamyl-tRNA(Glu)
Step 1 of 2: glutamyl-tRNA reductase (EC 1.2.1.70). Genes: hemA (IM660_12765, A0A7M1SPR9)
  (S)-4-amino-5-oxopentanoate + tRNA(Glu) + NADP(+) = L-glutamyl-tRNA(Glu) + NADPH + H(+) [RHEA:12344]
Step 2 of 2: glutamate-1-semialdehyde 2,1-aminomutase (EC 5.4.3.8). Genes: hemL (IM660_12705, A0A7M1SQX4)
  (S)-4-amino-5-oxopentanoate = 5-aminolevulinate [RHEA:14265]

Sub-pathway: coproporphyrinogen-III from 5-aminolevulinate
Step 1 of 4: porphobilinogen synthase (EC 4.2.1.24). Genes: hemB (IM660_12710, A0A7M1SPR2)
  2 5-aminolevulinate = porphobilinogen + 2 H2O + H(+) [RHEA:24064]
Step 3 of 4: uroporphyrinogen-III synthase (EC 4.2.1.75). Genes: IM660_12715 (A0A7M1SPR1)
  hydroxymethylbilane = uroporphyrinogen III + H2O [RHEA:18965]
Step 4 of 4: uroporphyrinogen decarboxylase (EC 4.1.1.37). Genes: hemE (IM660_12740, A0A7M1SRD1)
  uroporphyrinogen III + 4 H(+) = coproporphyrinogen III + 4 CO2 [RHEA:19865]
